Organism: Zea mays
Source: MapMan bin assignment (MapMan store resource 537)

Carbamoyl phosphate synthetase heterodimer (4):
- LOC100193467 (uncharacterized LOC100193467)
- LOC103636016 (carbamoyl-phosphate synthase large chain, chloroplastic)
- LOC103651512 (carbamoyl-phosphate synthase large chain, chloroplastic)
- LOC100273931 (carbamoyl-phosphate synthase small chain)

Aspartate transcarbamoylase (2):
LOC100282373, LOC100282482

Dihydroorotase (1):
LOC100193190

Dihydroorotate dehydrogenase (1):
LOC100285695

UMP synthase (3):
LOC100381421, LOC100382013, LOC732794

CTP synthetase (7):
LOC100193891 LOC100194241 LOC100280500 LOC100281709 LOC100285653 LOC100382896 LOC103651612

MapMan bin: Nucleotide metabolism > pyrimidines > de novo biosynthesis
Identifier: 6.2.1
Parent bin: Nucleotide metabolism > pyrimidines
Child terms with annotated genes: Nucleotide metabolism > pyrimidines > de novo biosynthesis > carbamoyl phosphate synthetase heterodimer (4); Nucleotide metabolism > pyrimidines > de novo biosynthesis > aspartate transcarbamoylase (ATC) (2); Nucleotide metabolism > pyrimidines > de novo biosynthesis > dihydroorotase (PYR4) (1); Nucleotide metabolism > pyrimidines > de novo biosynthesis > dihydroorotate dehydrogenase (PYRD) (1); Nucleotide metabolism > pyrimidines > de novo biosynthesis > UMP synthase (UMPS) (3); Nucleotide metabolism > pyrimidines > de novo biosynthesis > CTP synthetase (CTPS) (7)
